Organism: Caenorhabditis elegans

Inferred computationally, by protein orthology, from the curated human pathway; names of forms and residue numbers follow that pathway's proteins.

Steps:

1. NPC1L1 binds ezetimibe
Inputs: EZE [extracellular region] + Homologues of NPC1L1-1 [plasma membrane]
Outputs: NPC1L1:ezetimibe [plasma membrane]
Where:
  EZE = ezetimibe [Guide to Pharmacology:6816]
  Homologues of NPC1L1-1 = any of ncr-2, ncr-1
  NPC1L1:ezetimibe = complex of EZE, Homologues of NPC1L1-1
References, PMID: 15928087, 18187582

Participating genes (2): ncr-1, ncr-2

Name of the pathway: Intestinal lipid absorption
Reactome R-CEL-8963678; GO: intestinal lipid absorption (GO:0098856)

Parent pathway: Intestinal absorption

References, PMID: 15173162